MapMan bin: Secondary metabolism > terpenoids > mevalonate pathway
Species: Malus domestica
Database: MapMan bin assignment (PLAZA 5.0)
Identifier: 9.1.1
Parent bin: Secondary metabolism > terpenoids
Child terms with annotated genes: Secondary metabolism > terpenoids > mevalonate pathway > acetyl-CoA C-acyltransferase (3); Secondary metabolism > terpenoids > mevalonate pathway > 3-hydroxy-3-methylglutaryl-CoA synthase (2); Secondary metabolism > terpenoids > mevalonate pathway > 3-hydroxy-3-methylglutaryl-CoA reductase (9); Secondary metabolism > terpenoids > mevalonate pathway > mevalonate kinase (2); Secondary metabolism > terpenoids > mevalonate pathway > phosphomevalonate kinase (2); Secondary metabolism > terpenoids > mevalonate pathway > mevalonate diphosphate decarboxylase (2); Secondary metabolism > terpenoids > mevalonate pathway > isopentenyl diphosphate isomerase (2)

Secondary metabolism > terpenoids > mevalonate pathway > acetyl-CoA C-acyltransferase (3):
- MD09G1128400
- MD17G1117800
- MD10G1339600

Secondary metabolism > terpenoids > mevalonate pathway > 3-hydroxy-3-methylglutaryl-CoA synthase (2):
MD04G1069200, MD06G1070000

Secondary metabolism > terpenoids > mevalonate pathway > 3-hydroxy-3-methylglutaryl-CoA reductase (9):
- MD04G1238500
- MD02G1108700
- MD05G1143500
- MD00G1059700
- MD16G1201100
- MD10G1143400
- MD15G1227900
- MD10G1268900
- MD02G1108500

Secondary metabolism > terpenoids > mevalonate pathway > mevalonate kinase (2):
MD04G1206900 MD12G1220700

Secondary metabolism > terpenoids > mevalonate pathway > phosphomevalonate kinase (2):
MD17G1240600, MD09G1247700

Secondary metabolism > terpenoids > mevalonate pathway > mevalonate diphosphate decarboxylase (2):
- MD02G1256300
- MD07G1064100

Secondary metabolism > terpenoids > mevalonate pathway > isopentenyl diphosphate isomerase (2):
- MD04G1245100
- MD12G1086800
